Organism: Paraburkholderia rhizosphaerae. Proteins placed by automatic annotation (unreviewed entries).

Sub-pathway: phosphatidate from CDP-diacylglycerol
Step 1 of 1: CDP-diacylglycerol diphosphatase (EC 3.6.1.26). Genes: BX592_102299 (A0A4R8M024)
  a CDP-1,2-diacyl-sn-glycerol + H2O = a 1,2-diacyl-sn-glycero-3-phosphate + CMP + 2 H(+) [RHEA:15221]

Pathway: CDP-diacylglycerol degradation (phospholipid metabolism) in Paraburkholderia rhizosphaerae.
